Organism: Rhinoptilus africanus. Proteins placed by automatic annotation (unreviewed entries).

Member: 3-hydroxyisobutyryl-CoA hydrolase (EC 3.1.2.4). Genes: Hibch (RHIAFR_R07684, A0A7L1INC6)
  3-hydroxy-2-methylpropanoyl-CoA + H2O = 3-hydroxy-2-methylpropanoate + CoA + H(+) [RHEA:20888]

Pathway: L-valine degradation (amino-acid degradation) in Rhinoptilus africanus.
